Path2Models BMID000000142311: Vitamin B6 metabolism
Organism: Francisella noatunensis subsp. orientalis (strain Toba 04)
9 reactions and 6 genes.
The model assigns no subsystems; reactions are grouped by the KEGG pathway of their KEGG reaction, so a group may be only a fragment of its pathway. Arrows are two-way because the pipeline did not curate directions.

- H(+) + pyridoxamine 5'-phosphate(1-) + ADP <=> ATP + pyridoxaminium(1+) in the intracellular. ATP:pyridoxal 5'-phosphotransferase (EC 2.7.1.35), encoded by OOM_0175.
- H2O + pyridoxamine 5'-phosphate(1-) <=> pyridoxaminium(1+) + phosphate in the intracellular. pyridoxamine-5'-phosphate phosphohydrolase (EC 3.1.3.74), encoded by OOM_0175.
- H(+) + pyridoxine 5'-phosphate(2-) + ADP <=> ATP + pyridoxine in the intracellular. ATP:pyridoxine 5'-phosphotransferase (EC 2.7.1.-, 2.7.1.35), encoded by OOM_0175.
- H2O + pyridoxine 5'-phosphate(2-) <=> pyridoxine + phosphate in the intracellular. pyridoxine-5'-phosphate phosphohydrolase (EC 3.1.3.74), encoded by OOM_0175.
- H2O + 4-(phosphonooxy)-L-threonine <=> 4-hydroxy-L-threonine + phosphate in the intracellular. O-Phospho-4-hydroxy-L-threonine phospho-lyase (adding water) (EC 4.2.3.1), encoded by OOM_1096 or OOM_1334.
- 2-oxoglutarate + 4-(phosphonooxy)-L-threonine <=> (R)-3-hydroxy-2-oxo-4-(phosphonatoooxy)butanoate + L-glutamate in the intracellular. O-Phospho-4-hydroxy-L-threonine:2-oxoglutarate aminotransferase (EC 2.6.1.52), encoded by OOM_1442.
- H(+) + pyridoxal 5'-phosphate + 3 H2O + L-glutamate + phosphate <=> D-ribulose 5-phosphate(2-) + L-glutamine zwitterion + D-glyceraldehyde 3-phosphate in the intracellular. Pyridoxal 5-phosphate synthase (EC 4.3.3.6), encoded by OOM_1179 or OOM_1178.
- H(+) + pyridoxal 5'-phosphate + ADP <=> ATP + pyridoxal in the intracellular. ATP:pyridoxal 5'-phosphotransferase (EC 2.7.1.35), encoded by OOM_0175.
- pyridoxal + phosphate <=> pyridoxal 5'-phosphate + H2O in the intracellular. pyridoxal-5'-phosphate phosphohydrolase (EC 3.1.3.74), encoded by OOM_0175.

Genes: OOM_1179, OOM_1178, OOM_0175, OOM_1096, OOM_1334, OOM_1442